Organism: Thalassotalea crassostreae LPB0090, genome GCF_001831495.1 (Gammaproteobacteria); 11 of 11 orthologous groups of one pathway present.

- IlvA, Threonine deaminase (COG1171; EC 4.3.1.19): LT090_RS00295 (WP_068546265.1, 518 aa)
- IlvB, Acetolactate synthase large subunit (COG0028; EC 2.2.1.6): LT090_RS05825 (WP_068546571.1, 574 aa), LT090_RS07705 (WP_068547620.1, 578 aa), LT090_RS13065 (WP_068547201.1, 541 aa)
- IlvH, Acetolactate synthase small subunit (COG0440; EC 2.2.1.6): LT090_RS05820 (WP_068546570.1, 165 aa)
- IlvC, Ketol-acid reductoisomerase (COG0059; EC 1.1.1.86): LT090_RS00265 (WP_068546270.1, 494 aa)
- IlvD, Dihydroxyacid dehydratase (COG0129; EC 4.2.1.9): LT090_RS00290 (WP_068546266.1, 617 aa), LT090_RS08220 (WP_068546475.1, 607 aa)
- LeuA, Isopropylmalate synthase (COG0119; EC 2.3.3.13): LT090_RS03370 (WP_068544664.1, 524 aa), LT090_RS05390 (WP_269466068.1, 305 aa), LT090_RS13010 (WP_068547191.1, 348 aa), LT090_RS14140 (WP_068545834.1, 339 aa)
- LeuC, 3-isopropylmalate dehydratase large subunit (COG0065; EC 4.2.1.33): LT090_RS03360 (WP_068544668.1, 464 aa)
- LeuD, 3-isopropylmalate dehydratase small subunit (COG0066; EC 4.2.1.33): LT090_RS03355 (WP_068544670.1, 198 aa)
- IlvE, Branched-chain amino acid aminotransferase (COG0115; EC 2.6.1.42): LT090_RS00285 (WP_068546267.1, 309 aa), LT090_RS00685 (WP_068546195.1, 307 aa), LT090_RS07055 (WP_068545230.1, 272 aa), LT090_RS08455 (WP_068546352.1, 285 aa), LT090_RS11285 (WP_068547506.1, 282 aa)
- AspB, Alanine aminotransferase (COG0436; EC 2.6.1.2): LT090_RS05895 (WP_068546583.1, 405 aa)
- TyrB, Aromatic amino acid transferase (COG1448; EC 2.6.1.57): LT090_RS00690 (WP_068546194.1, 395 aa)

Pathway or system: Isoleucine, leucine, valine biosynthesis.
